One subsystem of AGORA2 Ralstonia insidiosa FC1138, a genome-scale metabolic model of Ralstonia insidiosa FC1138, version 2.01: 23 reactions and 39 genes.

1. 5-deoxyadenosine nuclosidase
   5-Deoxyadenosine + H2O → 5-deoxyribose + Adenine  (cytosol)

2. Trans-aconitate methyltransferase, EC 2.1.1.144
   trans-Aconitate + S-Adenosyl-L-methionine → E-3-carboxy-2-pentenedioate 6-methyl ester + S-Adenosyl-L-homocysteine  (cytosol)
   Genes: ACS15_RS17840
   MetaNetX MNXR441

3. acetylornithine transaminase, EC 2.6.1.11
   N(2)-acetyl-L-ornithine + 2-Oxoglutarate ⇌ 2-acetamido-5-oxopentanoate + L-glutamate  (cytosol)
   Genes: ACS15_RS12760
   MetaNetX MNXR30610

4. glutamate 5-kinase, EC 2.7.2.11
   ATP + L-glutamate → ADP + L-Glutamate 5-phosphate  (cytosol)
   Genes: ACS15_RS14810
   MetaNetX MNXR32778

5. Glutamate-5-semialdehyde dehydrogenase, reversible, EC 1.2.1.41
   L-Glutamate 5-phosphate + H+ + NADPH ⇌ L-Glutamate 5-semialdehyde + NADP+ + phosphate  (cytosol)
   Genes: ACS15_RS14390
   MetaNetX MNXR2454

6. ornithine transacetylase, EC 2.3.1.35
   N(2)-acetyl-L-ornithine + L-glutamate ⇌ N-acetyl-L-glutamate(2-) + Ornithine  (cytosol)
   Genes: ACS15_RS14885
   MetaNetX MNXR32051

7. acetylglutamate kinase, EC 2.7.2.8
   N-acetyl-L-glutamate(2-) + ATP → N-acetyl-L-gamma-glutamyl phosphate(3-) + ADP  (cytosol)
   Genes: ACS15_RS18370
   MetaNetX MNXR382

8. ornithine cyclodeaminase, EC 4.3.1.12
   Ornithine → Ammonium + L-proline  (cytosol)
   Genes: ACS15_RS17385
   MetaNetX MNXR83536

9. L-ProlineNADP+ 5-oxidoreductase, EC 1.5.1.2
   NADP+ + L-proline ⇌ 1-Pyrroline-5-carboxylate + 2 H+ + NADPH  (cytosol)
   Genes: ACS15_RS13945
   MetaNetX MNXR7299

10. L-Proline,2-oxoglutarate:oxygen oxidoreductase (4-hydroxylating), EC 1.14.11.2
   2-Oxoglutarate + O2 + L-proline → trans-4-hydroxy-L-proline + CO2 + Succinate  (cytosol)
   Genes: ACS15_RS14785
   MetaNetX MNXR84019

11. Proline dehydrogenase (trans-4-Hydroxy-L-proline), EC 1.5.99.8
   trans-4-hydroxy-L-proline + FAD ⇌ L-1-Pyrroline-3-hydroxy-5-carboxylate + FADH2 + H+  (cytosol)
   Genes: ACS15_RS17110
   MetaNetX MNXR85051

12. L-ProlineNAD+ 5-Oxidoreductase, EC 1.5.1.2, 1.5.99.8
   NAD+ + L-proline → 1-Pyrroline-5-carboxylate + 2 H+ + NADH  (cytosol)
   Genes: ACS15_RS13945
   Rhea 14108; KEGG R01248; MetaNetX MNXR102303

13. Proline Dehydrogenase, EC 1.5.-.-, 1.5.99.8
   FAD + L-proline → 1-Pyrroline-5-carboxylate + FADH2 + H+  (cytosol)
   Genes: ACS15_RS17110
   KEGG R10507; MetaNetX MNXR103187

14. ornithine transaminase, EC 2.6.1.13
   2-Oxoglutarate + Ornithine → L-Glutamate 5-semialdehyde + L-glutamate  (cytosol)
   Genes: ACS15_RS00360
   MetaNetX MNXR32050

15. Adenosylmethionine Decarboxylase, EC 4.1.1.50
   S-Adenosyl-L-methionine + H+ → S-Adenosylmethioninamine + CO2  (cytosol)
   Genes: ACS15_RS19050
   Rhea 15984; KEGG R00178; MetaNetX MNXR95455

16. allophanate hydrolase, EC 3.5.1.54
   Allophanate + H2O + 3 H+ → 2 CO2 + 2 Ammonium  (cytosol)
   Genes: (ACS15_RS03370 or ACS15_RS04850) and (ACS15_RS04855 or ACS15_RS03375)
   MetaNetX MNXR81667

17. arginine decarboxylase, EC 4.1.1.19
   L-arginine + H+ → agmatinium(2+) + CO2  (cytosol)
   Genes: ACS15_RS12360
   MetaNetX MNXR778

18. L-Erythro-4-Hydroxyglutamate:2-Oxoglutarate Aminotransferase, EC 2.6.1.1
   2-Oxoglutarate + erythro-4-hydroxy-L-glutamate(1-) → 4-hydroxy-2-oxoglutarate(2-) + L-glutamate  (cytosol)
   Genes: ACS15_RS05540 or ACS15_RS20170 or ACS15_RS26365 or ACS15_RS09645 or ACS15_RS20000 or ACS15_RS03345 or ACS15_RS24420 or ACS15_RS03100 or ACS15_RS03865 or ACS15_RS27190 or ACS15_RS17790 or ACS15_RS23580
   MetaNetX MNXR33771

19. 2-dehydro-3-deoxy-phosphogluconate aldolase, EC 4.1.2.14
   4-hydroxy-2-oxoglutarate(2-) ⇌ glyoxylate + Pyruvate  (cytosol)
   Genes: ACS15_RS19535 and ACS15_RS19535
   MetaNetX MNXR1487

20. methylthioadenosine nucleosidase, EC 3.2.2.16
   5-Methylthioadenosine + H2O → 5-Methylthio-D-ribose + Adenine  (cytosol)
   Genes: ACS15_RS26355 and ACS15_RS26355
   MetaNetX MNXR3638

21. Spermidine acetyltransferase, EC 2.3.1.57
   Acetyl-CoA + Spermidine → N(1)-acetylspermidinium(2+) + CoA + H+  (cytosol)
   Genes: ACS15_RS19960
   MetaNetX MNXR104491

22. Spermidine acetyltransferase (N8), EC 2.3.1.57, 2.6.1.29
   Acetyl-CoA + Spermidine → CoA + H+ + N(8)-acetylspermidinium(2+)  (cytosol)
   Genes: ACS15_RS19960
   MetaNetX MNXR104492

23. urease, EC 3.5.1.5
   H2O + 2 H+ + Urea → CO2 + 2 Ammonium  (cytosol)
   Genes: (ACS15_RS05430 and ACS15_RS05415 and ACS15_RS05425) or (ACS15_RS05440 and ACS15_RS05435 and ACS15_RS05410 and ACS15_RS05445)
   MetaNetX MNXR84402

Genes: ACS15_RS18370, ACS15_RS17840, ACS15_RS12760, ACS15_RS19050, ACS15_RS03370, ACS15_RS04850, ACS15_RS04855, ACS15_RS03375, ACS15_RS12360, ACS15_RS19535, ACS15_RS05540, ACS15_RS20170, ACS15_RS26365, ACS15_RS09645, ACS15_RS20000, ACS15_RS03345, ACS15_RS24420, ACS15_RS03100, ACS15_RS03865, ACS15_RS27190, ACS15_RS17790, ACS15_RS23580, ACS15_RS14390, ACS15_RS14810, ACS15_RS26355, ACS15_RS17385, ACS15_RS00360, ACS15_RS14885, ACS15_RS13945, ACS15_RS14785, ACS15_RS17110, ACS15_RS19960, ACS15_RS05430, ACS15_RS05415, ACS15_RS05425, ACS15_RS05440, ACS15_RS05435, ACS15_RS05410, ACS15_RS05445

Subsystem: Arginine and proline metabolism